# Csnk2a2
Organism: Rattus norvegicus (translated from human by orthology)
Identifier: F7FH41

Regulation collected from pathway and interaction resources:
- A6JJR8 acts on Csnk2a2 [HPRD, Macrophage, PhosphoPoint, SPIKE, Wang; PMID 10747897, 15371334, 17072322, 16189514]
- Signalling regulators without a cited paper, each activates Csnk2a2: A0A8I5Y614, Irak1 [Wang]
- Ets1 induces transcription of Csnk2a2 [ExTRI, NTNU.Curated, PAZAR, RegNetwork, TRED, DoRothEA confidence A; PMID 11389726]
- Binding partners, no direction known: Kif5c [IntAct, Lit-BM-17, SPIKE; PMID 19011756]; Rnps1 [HINT, IntAct, SPIKE; PMID 17353931, 33961781, 17145710]; Trim41 [HuRI, IntAct; PMID 25416956, 31515488, 32296183]; Zfp867 [HuRI, IntAct; PMID 21988832, 32296183]